# TULP6
Organism: Oryza sativa Japonica Group
Protein name: Tubby-like F-box protein 6

Ligands in cell-cell communication lists:
Os03g0788600: listed by PlantPhoneDB; from orthologs
Os03g0788700: listed by PlantPhoneDB; from orthologs
Os07g0160600: listed by PlantPhoneDB; from orthologs
Q852N8: listed by PlantPhoneDB; from orthologs